Organism: Termitidicoccus mucosus. Proteins placed by automatic annotation (unreviewed entries).

Sub-pathway: 7,8-dihydroneopterin triphosphate from GTP
Step 1 of 1: GTP cyclohydrolase I (EC 3.5.4.16). Genes: folE2 (AW736_17605, A0A178IGU8)
  GTP + H2O = 7,8-dihydroneopterin 3'-triphosphate + formate + H(+) [RHEA:17473]

Pathway: 7,8-dihydroneopterin triphosphate biosynthesis (cofactor biosynthesis) in Termitidicoccus mucosus.
